Fructose and mannose metabolism - Daucus carota (carrot)
KEGG pathway dcr00051
Organism: Daucus carota (carrot) (Eukaryotes > Plants > Eudicots > Parsley family)
Derived from the reference map by orthology, which does not show that the pathway is active here.
Class: Metabolism > Carbohydrate metabolism

## GDP-Man biosynthesis, Man => GDP-Man (module M01015, complete in this genome)
(1) D-Mannose => D-Mannose 6-phosphate. ATP + D-Mannose <=> ADP + D-Mannose 6-phosphate (R01326, EC 2.7.1.1). Catalysed by hexokinase: 108195986, 108199548, 108203143, 108209997, 108225510.
(2) D-Mannose 6-phosphate <=> D-Mannose 1-phosphate (R01818, EC 5.4.2.8). Catalysed by phosphomannomutase: 108208740.
(3) D-Mannose 1-phosphate => GDP-mannose. GTP + D-Mannose 1-phosphate <=> Diphosphate + GDP-mannose (R00885, EC 2.7.7.13). Catalysed by mannose-1-phosphate guanylyltransferase: 108196767, 108199899, 108210807, 108215521, 108224064.

## GDP-L-Fuc biosynthesis, GDP-Man => GDP-L-Fuc (module M01016, complete in this genome)
(1) GDP-mannose => GDP-4-dehydro-6-deoxy-D-mannose. GDP-mannose <=> GDP-4-dehydro-6-deoxy-D-mannose + H2O (R00888, EC 4.2.1.47). Catalysed by GDPmannose 4,6-dehydratase: 108223201.
(2) GDP-4-dehydro-6-deoxy-D-mannose => GDP-L-fucose. GDP-L-fucose + NADP+ <=> GDP-4-dehydro-6-deoxy-D-mannose + NADPH + H+ (R05692, EC 1.1.1.271). Catalysed by GDP-L-fucose synthase: 108196774.

## Further reactions
  D-Fructose 6-phosphate <=> D-Mannose 6-phosphate. D-Mannose 6-phosphate <=> D-Fructose 6-phosphate (R00772, EC 5.3.1.8). Catalysed by mannose-6-phosphate isomerase: 108196171, 108223562.
  D-Fructose => D-Fructose 6-phosphate. ATP + D-Fructose <=> ADP + D-Fructose 6-phosphate (R00760, EC 2.7.1.1, 2.7.1.4). Catalysed by hexokinase: 108195986, 108199548, 108203143, 108209997, 108225510; fructokinase: 108195110, 108195111, 108199984, 108222071, 108228173.
  D-Fructose 6-phosphate => D-Fructose 1,6-bisphosphate. ATP + D-Fructose 6-phosphate <=> ADP + D-Fructose 1,6-bisphosphate (R00756, EC 2.7.1.11). Catalysed by 6-phosphofructokinase 1: 108197963, 108200576, 108203397, 108204322, 108204477, 108213009, 108223088, 108223678.
  D-Fructose 1,6-bisphosphate => D-Fructose 6-phosphate. D-Fructose 1,6-bisphosphate + H2O <=> D-Fructose 6-phosphate + Orthophosphate (R00762, EC 3.1.3.11). Catalysed by fructose-1,6-bisphosphatase I: 108193973, 108205466, 108210663, 108224063.
  D-Fructose 6-phosphate <=> D-Fructose 1,6-bisphosphate. Diphosphate + D-Fructose 6-phosphate <=> Orthophosphate + D-Fructose 1,6-bisphosphate (R00764, EC 2.7.1.90). Catalysed by diphosphate-dependent phosphofructokinase: 108199700, 108203133, 108215748, 108215845, 108223602.
  D-Fructose 1,6-bisphosphate <=> D-Glyceraldehyde 3-phosphate. D-Fructose 1,6-bisphosphate <=> Glycerone phosphate + D-Glyceraldehyde 3-phosphate (R01068, EC 4.1.2.13). Catalysed by fructose-bisphosphate aldolase, class I: 108192787, 108195931, 108203020, 108204499, 108209921, 108213224, 108218586, 108219129, 108228016.
  D-Glyceraldehyde 3-phosphate <=> Glycerone phosphate (R01015, EC 5.3.1.1). Catalysed by triosephosphate isomerase (TIM): 108205229, 108214258.
  beta-D-Fructose 2,6-bisphosphate => D-Fructose 6-phosphate. beta-D-Fructose 2,6-bisphosphate + H2O <=> D-Fructose 6-phosphate + Orthophosphate (R00763, EC 3.1.3.46). Catalysed by 6-phosphofructo-2-kinase / fructose-2,6-biphosphatase 3: 108209554.
  D-Fructose 1-phosphate <=> Glycerone phosphate + D-Glyceraldehyde (R02568, EC 4.1.2.13). Catalysed by fructose-bisphosphate aldolase, class I: 108192787, 108195931, 108203020, 108204499, 108209921, 108213224, 108218586, 108219129, 108228016.
  beta-D-Fructose 2,6-bisphosphate => beta-D-Fructose 6-phosphate. beta-D-Fructose 2,6-bisphosphate + H2O <=> beta-D-Fructose 6-phosphate + Orthophosphate (R02731, EC 3.1.3.46). Catalysed by 6-phosphofructo-2-kinase / fructose-2,6-biphosphatase 3: 108209554.
  1,4-beta-D-Mannan => D-Mannose. 1,4-beta-D-Mannan + (n-1) H2O <=> n D-Mannose (R01332, EC 3.2.1.78). Catalysed by mannan endo-1,4-beta-mannosidase: 108198714, 108200566, 108204863, 108210613, 108211923, 108214871, 108216763, 108216821, 108216914, 108218324, 108218866, 108224086, 108224581, 108227498.
  ADP-mannose => D-Mannose 1-phosphate. ADP-mannose + H2O <=> AMP + D-Mannose 1-phosphate (R02677, EC 3.6.1.21). Catalysed by ADP-sugar diphosphatase: 108206244.
  D-Sorbitol <=> D-Fructose. D-Sorbitol + NAD+ <=> D-Fructose + NADH + H+ (R00875, EC 1.1.1.14). Catalysed by L-iditol 2-dehydrogenase: 108222781, 108223323.
  alpha-D-Glucose <=> D-Fructose (R00878, EC 5.3.1.5). Catalysed by xylose isomerase: 108222893.

## Modules complete in this genome
  Ascorbate biosynthesis, plants, fructose-6P => ascorbate (M00114)
  GDP-L-Fuc biosynthesis, GDP-Man => GDP-L-Fuc (M01016)
  GDP-Man biosynthesis, Man => GDP-Man (M01015)
  GDP-Man biosynthesis, Fru-6P => GDP-Man (M01000)
